Galactose metabolism in Pseudomonas palleroniana

Class: Carbohydrate metabolism. Proteins placed by automatic annotation (unreviewed entries).

Member: UDP-glucose 4-epimerase (EC 5.1.3.2). Genes: galE (C9383_19455, A0A2T4FLY6)
  UDP-alpha-D-glucose = UDP-alpha-D-galactose [RHEA:22168]
